L-threonine biosynthesis in Rodentibacter heidelbergensis

Class: Amino-acid biosynthesis. Proteins placed by automatic annotation (unreviewed entries).

Sub-pathway: L-threonine from L-aspartate
Step 1 of 5: aspartate kinase (EC 2.7.2.4). Genes: BKK48_00555 (A0A1V3IC98)
  L-aspartate + ATP = 4-phospho-L-aspartate + ADP [RHEA:23776]
Step 1 of 5: aspartate kinase (EC 2.7.2.4); homoserine dehydrogenase (EC 1.1.1.3). Genes: BKK48_07330 (A0A1V3I857)
  L-aspartate + ATP = 4-phospho-L-aspartate + ADP [RHEA:23776]
  L-homoserine + NAD(+) = L-aspartate 4-semialdehyde + NADH + H(+) [RHEA:15757]
  L-homoserine + NADP(+) = L-aspartate 4-semialdehyde + NADPH + H(+) [RHEA:15761]
Step 2 of 5: aspartate-semialdehyde dehydrogenase (EC 1.2.1.11). Genes: asd (BKK48_07600, A0A1V3I8K6)
  L-aspartate 4-semialdehyde + phosphate + NADP(+) = 4-phospho-L-aspartate + NADPH + H(+) [RHEA:24284]
Step 4 of 5: homoserine kinase (EC 2.7.1.39). Genes: thrB (BKK48_07335, A0A1V3I8H9)
  L-homoserine + ATP = O-phospho-L-homoserine + ADP + H(+) [RHEA:13985]
Step 5 of 5: threonine synthase (EC 4.2.3.1). Genes: BKK48_07340 (A0A1V3I840)
  O-phospho-L-homoserine + H2O = L-threonine + phosphate [RHEA:10840]
